Organism: Davidia involucrata
Source: MapMan bin assignment (PLAZA 5.0)

Component VPS11 (1):
Dinv07863

Component VPS16/VCL1 (1):
Dinv07955

Component VPS18 (2):
Dinv23715, Dinv23716

Component VPS33 (1):
Dinv31228

Component VPS39 (1):
Dinv39986

Component VPS41/VAM2 (2):
Dinv12566, Dinv29393

Component VPS3 (1):
Dinv01434

Component VPS8 (1):
Dinv34257

MapMan bin: Vesicle trafficking > post-Golgi trafficking > vesicle tethering > HOPS/CORVET tethering complexes
Identifier: 22.3.4.9
Parent bin: Vesicle trafficking > post-Golgi trafficking > vesicle tethering
Child terms with annotated genes: Vesicle trafficking > post-Golgi trafficking > vesicle tethering > HOPS/CORVET tethering complexes > component VPS11 (1); Vesicle trafficking > post-Golgi trafficking > vesicle tethering > HOPS/CORVET tethering complexes > component VPS16/VCL1 (1); Vesicle trafficking > post-Golgi trafficking > vesicle tethering > HOPS/CORVET tethering complexes > component VPS18 (2); Vesicle trafficking > post-Golgi trafficking > vesicle tethering > HOPS/CORVET tethering complexes > component VPS33 (1); Vesicle trafficking > post-Golgi trafficking > vesicle tethering > HOPS/CORVET tethering complexes > HOPS-specific component VPS39 (1); Vesicle trafficking > post-Golgi trafficking > vesicle tethering > HOPS/CORVET tethering complexes > HOPS-specific component VPS41/VAM2 (2); Vesicle trafficking > post-Golgi trafficking > vesicle tethering > HOPS/CORVET tethering complexes > CORVET-specific component VPS3 (1); Vesicle trafficking > post-Golgi trafficking > vesicle tethering > HOPS/CORVET tethering complexes > CORVET-specific component VPS8 (1)
